MapMan bin: Protein homeostasis > ubiquitin-proteasome system > ubiquitin-fold protein conjugation > UFM conjugation > UFM-activating E1 protein
Species: Prasinoderma coloniale
Database: MapMan bin assignment (PLAZA 5.0)
Identifier: 19.2.2.6.2
Parent bin: Protein homeostasis > ubiquitin-proteasome system > ubiquitin-fold protein conjugation > UFM conjugation

Genes assigned to this bin (1):
- PRCOL_00005996
